Pathway: C5-Branched dibasic acid metabolism - Ewingella americana
KEGG pathway eame00660
Organism: Ewingella americana (Prokaryotes > Bacteria > Enterobacteria > Ewingella)
Projected from a reference pathway through KEGG orthologs, so not all of it need apply to this organism.
Class: Metabolism > Carbohydrate metabolism

[Isoleucine biosynthesis, pyruvate => 2-oxobutanoate (module M00535, partly present)]
1. Pyruvate => (R)-2-Methylmalate. Reaction R07399. No gene is listed for this step.
2. (R)-2-Methylmalate <=> 2-Methylmaleate. (R)-2-Methylmalate <=> 2-Methylmaleate + H2O (R03896, EC 4.2.1.35). Catalysed by 3-isopropylmalate/(R)-2-methylmalate dehydratase large subunit: leuC (GXP68_14145), leuC (GXP68_17530); 3-isopropylmalate/(R)-2-methylmalate dehydratase small subunit: leuD (GXP68_14150), leuD (GXP68_17535).
3. 2-Methylmaleate <=> D-erythro-3-Methylmalate. 2-Methylmaleate + H2O <=> D-erythro-3-Methylmalate (R03898, EC 4.2.1.35). Catalysed by 3-isopropylmalate/(R)-2-methylmalate dehydratase large subunit: leuC; 3-isopropylmalate/(R)-2-methylmalate dehydratase small subunit: leuD.
4. D-erythro-3-Methylmalate <=> 2-Oxobutanoate. 2-Oxobutanoate + CO2 + NADH + H+ <=> D-erythro-3-Methylmalate + NAD+ (R00994, EC 1.1.1.85). Catalysed by 3-isopropylmalate dehydrogenase: leuB (GXP68_17525).

[Further reactions]
  Pyruvate => (S)-2-Acetolactate. (S)-2-Acetolactate + CO2 <=> 2 Pyruvate (R00226, EC 2.2.1.6). Catalysed by acetolactate synthase I/II/III large subunit: alsS (GXP68_12080), ilvI (GXP68_17500), GXP68_20450, GXP68_02620; acetolactate synthase I/III small subunit: ilvN (GXP68_17495); acetolactate synthase II small subunit: ilvM (GXP68_20445).
  (S)-2-Acetolactate => (R)-Acetoin. (S)-2-Acetolactate <=> (R)-Acetoin + CO2 (R02948, EC 4.1.1.5). Catalysed by acetolactate decarboxylase: budA (GXP68_12075).
  Itaconate <=> Itaconyl-CoA. ATP + Itaconate + CoA <=> ADP + Orthophosphate + Itaconyl-CoA (R02404, EC 6.2.1.5). Catalysed by succinyl-CoA synthetase alpha subunit: sucD (GXP68_14895); succinyl-CoA synthetase beta subunit: sucC (GXP68_14900).

[Compounds on the reference map, across all species]
Pyruvate; Acetyl-CoA; L-Glutamate; 2-Oxoglutarate; Acetate; Glyoxylate; Propanoyl-CoA; 2-Oxobutanoate; cis-Aconitate; Itaconate; Itaconyl-CoA; 4-Methylene-L-glutamate; (R)-Acetoin; (3S)-Citramalyl-CoA; 4-Methylene-L-glutamine; Mesaconate; 2-Methylmaleate; trans-Aconitate; (R)-2-Methylmalate; (S)-2-Methylmalate; 2-Hydroxyglutarate; Propanoyl phosphate; L-threo-3-Methylaspartate; (S)-2-Acetolactate; L-erythro-3-Methylmalyl-CoA; 2-Methylfumaryl-CoA; L-threo-3-Methylmalate; Methyloxaloacetate; D-threo-3-Methylmalate; D-erythro-3-Methylmalate; Parapyruvate; 4-Hydroxy-4-methylglutamate; 4-Methylene-2-oxoglutarate; 4-Methyl-L-glutamate; 2-Hydroxyparaconate

[Related pathways]
  Glycolysis / Gluconeogenesis; Citrate cycle (TCA cycle); Alanine, aspartate and glutamate metabolism; Valine, leucine and isoleucine biosynthesis; Pyruvate metabolism; Propanoate metabolism; Nicotinate and nicotinamide metabolism
